Organism: Olea europaea
Source: MapMan bin assignment (PLAZA 5.0)

Genes assigned to this bin (1):
- Oeu041519.1

MapMan bin: RNA processing > organelle machinery > RNA modification > C-to-U RNA editing > PPR-type RNA editing factor activities > RNA editing factor (MEF26)
Identifier: 16.11.3.3.4.35
Parent bin: RNA processing > organelle machinery > RNA modification > C-to-U RNA editing > PPR-type RNA editing factor activities
